A KEGG organism pathway
Organism: Shinella zoogloeoides (Prokaryotes > Bacteria > Alphaproteobacteria > Shinella)
The steps and any description are KEGG's general ones. This genome's genes are matched to them by orthology.

Genes:
- K8M09_02355: tRNA-Met [K14230]
- K8M09_11210: tRNA-Ile [K14230]
- K8M09_13300: tRNA-Met [K14230]
- K8M09_15030: tRNA-Met [K14230]
- K8M09_17665: tRNA-Met [K14230]
- dnaK (K8M09_18250): molecular chaperone DnaK [K04043]
- groL (K8M09_03255): chaperonin GroEL [K04077; EC 5.6.1.7]
- K8M09_15375: gamma-glutamylcyclotransferase [K07232; EC 4.3.2.7]

Name of this pathway: Integrated stress response (ISR) signaling pathway - Shinella zoogloeoides
KEGG pathway szo04156
Class: Cellular Processes > Cell growth and death
